CTP biosynthesis via de novo pathway in Photobacterium swingsii

Class: Pyrimidine metabolism. Proteins placed by automatic annotation (unreviewed entries).

Sub-pathway: UDP from UMP (UMPK route)
Step 1 of 1: UMP kinase (EC 2.7.4.22). Genes: pyrH (C9I94_22005, A0A0J8V8D5)
  UMP + ATP = UDP + ADP [RHEA:24400]

Sub-pathway: CTP from UDP
Step 2 of 2: CTP synthase (glutamine hydrolyzing) (EC 6.3.4.2). Genes: pyrG (C9I94_21365, A0A0J8V608)
  UTP + L-glutamine + ATP + H2O = CTP + L-glutamate + ADP + phosphate + 2 H(+) [RHEA:26426]
  L-glutamine + H2O = L-glutamate + NH4(+) [RHEA:15889]
  UTP + NH4(+) + ATP = CTP + ADP + phosphate + 2 H(+) [RHEA:16597]
